A KEGG organism pathway
Organism: Clostridium ljungdahlii (Prokaryotes > Bacteria > Clostridia > Clostridium)
The steps and any description are KEGG's general ones. This genome's genes are matched to them by orthology.

## Genes
* secY (CLJU_c40840): preprotein translocase, SecY subunit [K03076]
* secE (CLJU_c41180): predicted preprotein translocase SecE [K03073]
* CLJU_c39100: hypothetical protein [K03075]
* secD (CLJU_c33750): predicted protein-export membrane protein [K03072]
* secF (CLJU_c33740): predicted protein-export membrane protein [K03074]
* CLJU_c33790: conserved hypothetical protein [K03210]
* CLJU_c26750: putative membrane protein [K03217]
* oxaA (CLJU_c42940): predicted membrane protein OxaA [K03217]
* secA (CLJU_c02630): protein translocase subunit SecA [K03070; EC 7.4.2.8]
* CLJU_c12880: predicted signal recognition particle GTPase [K03106; EC 3.6.5.4]
* ftsY (CLJU_c12860): predicted cell division protein [K03110]
* CLJU_c15660: arsenical pump-driving ATPase [K01551; EC 7.3.2.7, 7.3.-.-]
* CLJU_c05980: signal peptidase [K03100; EC 3.4.21.89]
* CLJU_c12940: signal peptidase I [K03100; EC 3.4.21.89]
* CLJU_c10710: predicted signal peptidase [K03101; EC 3.4.23.36]

Name of this pathway: Protein export - Clostridium ljungdahlii
KEGG pathway clj03060
Class: Genetic Information Processing > Folding, sorting and degradation

The protein export is the active transport of proteins from the cytoplasm to the exterior of the cell, or to the periplasmic compartment in Gram-negative bacteria. The sec dependent pathway is the general protein export system that transports newly synthesized proteins into or across the cell membrane. The translocation channel is formed from a conserved trimeric membrane protein complex, called the Sec61/SecY complex. The twin-arginine translocation (Tat) pathway is another protein transport system that transports folded proteins in bacteria, archaea, and chloroplasts. Many Tat systems comprise three functionally different membrane proteins, TatA, TatB, and TatC, but TatA and TatE seem to have overlapping functions, with TatA having by far the more important role.
